Porphyrin metabolism - Campylobacter bilis
KEGG pathway cbii00860
Organism: Campylobacter bilis (Prokaryotes > Bacteria > Campylobacterota > Campylobacter)
The steps and any description are KEGG's general ones. This genome's genes are matched to them by orthology.
Only part of this genome's gene assignments is listed here.
Class: Metabolism > Metabolism of cofactors and vitamins

[Heme biosynthesis, plants and bacteria, glutamate => heme (module M00121, partly present)]
1. L-Glutamate => L-Glutamyl-tRNA(Glu). tRNA(Glu) + L-Glutamate + ATP <=> L-Glutamyl-tRNA(Glu) + Diphosphate + AMP (R05578, EC 6.1.1.17). Catalysed by glutamyl-tRNA synthetase: gltX (ACEN41_05620).
2. L-Glutamyl-tRNA(Glu) => (S)-4-Amino-5-oxopentanoate. L-Glutamyl-tRNA(Glu) + NADPH + H+ <=> (S)-4-Amino-5-oxopentanoate + tRNA(Glu) + NADP+ (R04109, EC 1.2.1.70). Catalysed by glutamyl-tRNA reductase: hemA (ACEN41_02210).
3. (S)-4-Amino-5-oxopentanoate => 5-Aminolevulinate. Reaction R02272.
4. 5-Aminolevulinate => Porphobilinogen. 2 5-Aminolevulinate <=> Porphobilinogen + 2 H2O (R00036, EC 4.2.1.24). Catalysed by porphobilinogen synthase: hemB (ACEN41_04260).
5. Porphobilinogen => Hydroxymethylbilane. 4 Porphobilinogen + H2O <=> Hydroxymethylbilane + 4 Ammonia (R00084, EC 2.5.1.61). Catalysed by hydroxymethylbilane synthase: hemC (ACEN41_02225).
6. Hydroxymethylbilane => Uroporphyrinogen III. Reaction R03165.
7. Uroporphyrinogen III => Coproporphyrinogen III. Uroporphyrinogen III <=> Coproporphyrinogen III + 4 CO2 (R03197, EC 4.1.1.37). Catalysed by uroporphyrinogen decarboxylase: hemE (ACEN41_05405).
8. Coproporphyrinogen III => Protoporphyrinogen IX. Coproporphyrinogen III + 2 S-Adenosyl-L-methionine <=> Protoporphyrinogen IX + 2 CO2 + 2 L-Methionine + 2 5'-Deoxyadenosine (R06895, EC 1.3.98.3). Catalysed by oxygen-independent coproporphyrinogen III oxidase: hemN (ACEN41_04245).
9. Protoporphyrinogen IX => Protoporphyrin. Protoporphyrinogen IX + 3 Acceptor <=> Protoporphyrin + 3 Reduced acceptor (R12605, EC 1.3.99.-). Catalysed by protoporphyrinogen IX oxidase: hemJ (ACEN41_01325).
10. Protoporphyrin => Heme. Reaction R00310.

[Further reactions]
Uroporphyrinogen I => Coproporphyrinogen I. Uroporphyrinogen I <=> Coproporphyrinogen I + 4 CO2 (R04972, EC 4.1.1.37). Catalysed by uroporphyrinogen decarboxylase: hemE.
